# Gc
Organism: Mus musculus (translated from human by orthology)
Evidence: text mining, prediction, high-throughput screens or automatic expansion of pathway diagrams; not curated as such by hand
Identifier: P21614
Protein name: Vitamin D-binding protein

Text-mined or predicted regulation:
- Sp1 induces transcription of Gc [ExTRI; PMID 12052832, 17312152, 19244234, 23137637, 24382322, 9493965, 9632663]
- Sp3 (Transcription factor Sp3) induces transcription of Gc [ExTRI; PMID 11908639, 17312152, 9045653, 9632663]
- Ar (Androgen receptor) induces transcription of Gc [ExTRI; PMID 16964290]
- Hif1a (Hypoxia-inducible factor 1-alpha) induces transcription of Gc [ExTRI; PMID 20547241]
- Jun (Transcription factor Jun) induces transcription of Gc [ExTRI; PMID 12941897]
- Klf5 (Krueppel-like factor 5) induces transcription of Gc [ExTRI; PMID 11908639]
- Nfatc3 induces transcription of Gc [ExTRI; PMID 19592461]
- Nr4a1 (Nuclear receptor subfamily 4 group A member 1) induces transcription of Gc [ExTRI; PMID 17043312]
- Rela (Transcription factor p65) induces transcription of Gc [ExTRI; PMID 10760263]
- Tbp (TATA-box-binding protein) induces transcription of Gc [ExTRI; PMID 18216093]
- Wt1 induces transcription of Gc [ExTRI; PMID 17127464]
- Transcription factors without a cited paper, each regulates transcription of Gc: Ctcf, Prdm14, Sox2, Stat1 [PAZAR, DoRothEA confidence D]; Foxa1 [HOCOMOCO, PAZAR, DoRothEA confidence C]; Myc [RegNetwork, TRED, DoRothEA confidence D]; Onecut1 [ReMap, DoRothEA confidence D]